# Fanconi anemia pathway - Drosophila mojavensis
KEGG pathway dmo03460
Organism: Drosophila mojavensis (Eukaryotes > Animals > Insects > Diptera)
Genes are placed on KEGG's reference pathway by orthology. The organism may not use every step.
Class: Genetic Information Processing > Replication and repair

## Interactions and regulation (reference wiring, genes placed by orthology)
* Key: -> activation, -| inhibition, => induced expression, =| repressed expression, --- binding, -+- dissociation, ..> indirect effect, -/- lost interaction, ... state change.
* Dmoj_GI18055 [ATR] phosphorylates Dmoj_GI16508 [FANCM]/Dmoj_GI18468 [FANCM] and Dmoj_GI21173 [FANCI]
* Dmoj_GI19644 [WDR48] -| Dmoj_GI24447 [FANCL]
* The complex of Dmoj_GI16508 [FANCM]/Dmoj_GI18468 [FANCM] + Dmoj_GI24447 [FANCL] ubiquitinates Dmoj_GI21173 [FANCI]
* the complex of Dmoj_GI22449 [BLM] + Dmoj_GI16324 [TOP3]/Dmoj_GI18230 [TOP3] --- Dmoj_GI16508 [FANCM]/Dmoj_GI18468 [FANCM]; Dmoj_GI24276 [RFA1]/Dmoj_GI18202 [RFA2]/Dmoj_GI14830 [RPA3]

## Genes
* Dmoj_GI18055: uncharacterized protein [K06640; EC 2.7.11.1]
* Dmoj_GI16508: uncharacterized protein [K10896]
* Dmoj_GI18468: uncharacterized protein [K10896]
* Dmoj_GI24447: uncharacterized protein [K10606; EC 2.3.2.27]
* Dmoj_GI19644: uncharacterized protein [K15361]
* Dmoj_GI10403: uncharacterized protein, isoform
* Dmoj_GI21173: uncharacterized protein [K10895]
* Dmoj_GI22157: uncharacterized protein, isoform
* Dmoj_GI16495: uncharacterized protein [K10870]
* Dmoj_GI23388: uncharacterized protein [K04482]
* Dmoj_GI18680: uncharacterized protein [K08734]
* Dmoj_GI20104: uncharacterized protein [K10858]
* Dmoj_GI13018: uncharacterized protein [K03515; EC 2.7.7.-]
* Dmoj_GI19991: uncharacterized protein, isoform
* Dmoj_GI11744: uncharacterized protein [K03509; EC 2.7.7.7]
* Dmoj_GI23309: uncharacterized protein, isoform
* Dmoj_GI16324: uncharacterized protein [K03165; EC 5.6.2.1]
* Dmoj_GI18230: uncharacterized protein [K03165; EC 5.6.2.1]
* Dmoj_GI22449: uncharacterized protein [K10901; EC 5.6.2.4]
* Dmoj_GI24276: uncharacterized protein [K07466]
* Dmoj_GI18202: uncharacterized protein [K10739]
* Dmoj_GI14830: uncharacterized protein [K10740]
* Dmoj_GI15607: uncharacterized protein [K08991; EC 3.1.22.-]
* Dmoj_GI20397: uncharacterized protein [K10882; EC 3.1.22.-]
* Dmoj_GI16132: uncharacterized protein [K10848; EC 3.1.-.-]
* Dmoj_GI20584: uncharacterized protein [K10849]
* Dmoj_GI23768: uncharacterized protein [K15078; EC 3.6.1.-]
